L-phenylalanine biosynthesis in Thermoclostridium stercorarium subsp. stercorarium DSM 8532

Class: Amino-acid biosynthesis. Proteins placed by automatic annotation (unreviewed entries).

Sub-pathway: phenylpyruvate from prephenate
Step 1 of 1: prephenate dehydratase (EC 4.2.1.51); chorismate mutase (EC 5.4.99.5). Genes: pheA (Cst_c12950, L7VPB2)
  prephenate + H(+) = 3-phenylpyruvate + CO2 + H2O [RHEA:21648]
  chorismate = prephenate [RHEA:13897]
